Pathway: Valine, leucine and isoleucine degradation - Felis catus (domestic cat)
KEGG pathway fca00280
Organism: Felis catus (domestic cat) (Eukaryotes > Animals > Mammals > Carnivora)
The steps and any description are KEGG's general ones. This genome's genes are matched to them by orthology.
Class: Metabolism > Amino acid metabolism

Leucine degradation, leucine => acetoacetate + acetyl-CoA (module M00036, complete in this genome):
1) L-Leucine <=> 4-Methyl-2-oxopentanoate. L-Leucine + 2-Oxoglutarate <=> 4-Methyl-2-oxopentanoate + L-Glutamate (R01090, EC 2.6.1.42). Catalysed by branched-chain amino acid aminotransferase: BCAT1 (101097404), BCAT2 (101085087).
2) 4-Methyl-2-oxopentanoate + Enzyme N6-(lipoyl)lysine => [Dihydrolipoyllysine-residue (2-methylpropanoyl)transferase] S-(3-methylbutanoyl)dihydrolipoyllysine. 4-Methyl-2-oxopentanoate + Thiamin diphosphate <=> 3-Methyl-1-hydroxybutyl-ThPP + CO2 (R07601, EC 1.2.4.4). Catalysed by 2-oxoisovalerate dehydrogenase E1 component subunit alpha: BCKDHA (101087186); 2-oxoisovalerate dehydrogenase E1 component subunit beta: BCKDHB (101080635). Then: 3-Methyl-1-hydroxybutyl-ThPP + Enzyme N6-(lipoyl)lysine <=> [Dihydrolipoyllysine-residue (2-methylpropanoyl)transferase] S-(3-methylbutanoyl)dihydrolipoyllysine + Thiamin diphosphate (R07602, EC 1.2.4.4). Catalysed by 2-oxoisovalerate dehydrogenase E1 component subunit alpha: BCKDHA; 2-oxoisovalerate dehydrogenase E1 component subunit beta: BCKDHB.
3) [Dihydrolipoyllysine-residue (2-methylpropanoyl)transferase] S-(3-methylbutanoyl)dihydrolipoyllysine => 3-Methylbutanoyl-CoA + Enzyme N6-(dihydrolipoyl)lysine. 3-Methylbutanoyl-CoA + Enzyme N6-(dihydrolipoyl)lysine <=> CoA + [Dihydrolipoyllysine-residue (2-methylpropanoyl)transferase] S-(3-methylbutanoyl)dihydrolipoyllysine (R04097, EC 2.3.1.168). Catalysed by 2-oxoisovalerate dehydrogenase E2 component (dihydrolipoyl transacylase): DBT (101087593).
4) Enzyme N6-(dihydrolipoyl)lysine => Enzyme N6-(lipoyl)lysine. Enzyme N6-(dihydrolipoyl)lysine + NAD+ <=> Enzyme N6-(lipoyl)lysine + NADH + H+ (R07618, EC 1.8.1.4). Catalysed by dihydrolipoyl dehydrogenase: DLD (101094004).
5) From the product of step 3: 3-Methylbutanoyl-CoA => 3-Methylcrotonyl-CoA. 3-Methylbutanoyl-CoA + FAD <=> 3-Methylcrotonyl-CoA + FADH2 (R04095, EC 1.3.8.4, 1.3.8.7). Catalysed by acyl-CoA dehydrogenase: ACADM (101088421); isovaleryl-CoA dehydrogenase: IVD (101089942).
6) 3-Methylcrotonyl-CoA => 3-Methylglutaconyl-CoA. ATP + 3-Methylcrotonyl-CoA + HCO3- <=> ADP + Orthophosphate + 3-Methylglutaconyl-CoA (R04138, EC 6.4.1.4). Catalysed by 3-methylcrotonyl-CoA carboxylase alpha subunit: MCCC1 (101096912); 3-methylcrotonyl-CoA carboxylase beta subunit: MCCC2 (101090589).
7) 3-Methylglutaconyl-CoA <=> (S)-3-Hydroxy-3-methylglutaryl-CoA. (S)-3-Hydroxy-3-methylglutaryl-CoA <=> 3-Methylglutaconyl-CoA + H2O (R02085, EC 4.2.1.18). Catalysed by methylglutaconyl-CoA hydratase: AUH (101096361).
8) (S)-3-Hydroxy-3-methylglutaryl-CoA => Acetoacetate. (S)-3-Hydroxy-3-methylglutaryl-CoA <=> Acetyl-CoA + Acetoacetate (R01360, EC 4.1.3.4). Catalysed by hydroxymethylglutaryl-CoA lyase: HMGCL (101099569), HMGCLL1 (101088750).

Propanoyl-CoA metabolism, propanoyl-CoA => succinyl-CoA (module M00741, complete in this genome):
1) Propanoyl-CoA => (S)-Methylmalonyl-CoA. ATP + Propanoyl-CoA + HCO3- <=> ADP + Orthophosphate + (S)-Methylmalonyl-CoA (R01859, EC 6.4.1.3). Catalysed by propionyl-CoA carboxylase alpha subunit: PCCA (101080758); propionyl-CoA carboxylase beta subunit: PCCB (101082847).
2) (S)-Methylmalonyl-CoA <=> (R)-Methylmalonyl-CoA. (R)-Methylmalonyl-CoA <=> (S)-Methylmalonyl-CoA (R02765, EC 5.1.99.1). Catalysed by methylmalonyl-CoA/ethylmalonyl-CoA epimerase: MCEE (101085468).
3) (R)-Methylmalonyl-CoA <=> Succinyl-CoA (R00833, EC 5.4.99.2). Catalysed by methylmalonyl-CoA mutase: MMUT (101081046).

Further reactions:
* 3-Methyl-2-oxobutanoic acid + Thiamin diphosphate => 2-Methyl-1-hydroxypropyl-ThPP. 3-Methyl-2-oxobutanoic acid + Thiamin diphosphate <=> 2-Methyl-1-hydroxypropyl-ThPP + CO2 (R07599, EC 1.2.4.4). Catalysed by 2-oxoisovalerate dehydrogenase E1 component subunit alpha: BCKDHA; 2-oxoisovalerate dehydrogenase E1 component subunit beta: BCKDHB.
* 2-Methyl-1-hydroxypropyl-ThPP + Enzyme N6-(lipoyl)lysine <=> [Dihydrolipoyllysine-residue (2-methylpropanoyl)transferase] S-(2-methylpropanoyl)dihydrolipoyllysine + Thiamin diphosphate (R07600, EC 1.2.4.4). Catalysed by 2-oxoisovalerate dehydrogenase E1 component subunit alpha: BCKDHA; 2-oxoisovalerate dehydrogenase E1 component subunit beta: BCKDHB.
* (S)-3-Methyl-2-oxopentanoic acid + Thiamin diphosphate => 2-Methyl-1-hydroxybutyl-ThPP. (S)-3-Methyl-2-oxopentanoic acid + Thiamin diphosphate <=> 2-Methyl-1-hydroxybutyl-ThPP + CO2 (R07603, EC 1.2.4.4). Catalysed by 2-oxoisovalerate dehydrogenase E1 component subunit alpha: BCKDHA; 2-oxoisovalerate dehydrogenase E1 component subunit beta: BCKDHB.
* Enzyme N6-(lipoyl)lysine + 2-Methyl-1-hydroxybutyl-ThPP => [Dihydrolipoyllysine-residue (2-methylpropanoyl)transferase] S-(2-methylbutanoyl)dihydrolipoyllysine + Thiamin diphosphate. 2-Methyl-1-hydroxybutyl-ThPP + Enzyme N6-(lipoyl)lysine <=> [Dihydrolipoyllysine-residue (2-methylpropanoyl)transferase] S-(2-methylbutanoyl)dihydrolipoyllysine + Thiamin diphosphate (R07604, EC 1.2.4.4). Catalysed by 2-oxoisovalerate dehydrogenase E1 component subunit alpha: BCKDHA; 2-oxoisovalerate dehydrogenase E1 component subunit beta: BCKDHB.
* [Dihydrolipoyllysine-residue (2-methylpropanoyl)transferase] S-(2-methylbutanoyl)dihydrolipoyllysine => (S)-2-Methylbutanoyl-CoA + Enzyme N6-(dihydrolipoyl)lysine. (S)-2-Methylbutanoyl-CoA + Enzyme N6-(dihydrolipoyl)lysine <=> CoA + [Dihydrolipoyllysine-residue (2-methylpropanoyl)transferase] S-(2-methylbutanoyl)dihydrolipoyllysine (R03174, EC 2.3.1.168). Catalysed by 2-oxoisovalerate dehydrogenase E2 component (dihydrolipoyl transacylase): DBT.
* (S)-2-Methylbutanoyl-CoA => 2-Methylbut-2-enoyl-CoA. (S)-2-Methylbutanoyl-CoA + Acceptor <=> 2-Methylbut-2-enoyl-CoA + Reduced acceptor (R03172, EC 1.3.8.1, 1.3.8.5, 1.3.8.7). Catalysed by butyryl-CoA dehydrogenase: ACADS (101082442); acyl-CoA dehydrogenase: ACADM; short-chain 2-methylacyl-CoA dehydrogenase: ACADSB (101092794).
* 2-Methylbut-2-enoyl-CoA => (2S,3S)-3-Hydroxy-2-methylbutanoyl-CoA. (2S,3S)-3-Hydroxy-2-methylbutanoyl-CoA <=> 2-Methylbut-2-enoyl-CoA + H2O (R04204, EC 4.2.1.17). Catalysed by enoyl-CoA hydratase: ECHS1 (101089898); enoyl-CoA hydratase / 3-hydroxyacyl-CoA dehydrogenase / 3,2-trans-enoyl-CoA isomerase: EHHADH (101083876); enoyl-CoA hydratase / long-chain 3-hydroxyacyl-CoA dehydrogenase: HADHA (101084701).
* (2S,3S)-3-Hydroxy-2-methylbutanoyl-CoA <=> 2-Methylacetoacetyl-CoA. (2S,3S)-3-Hydroxy-2-methylbutanoyl-CoA + NAD+ <=> 2-Methylacetoacetyl-CoA + NADH + H+ (R04203, EC 1.1.1.178, 1.1.1.35). Catalysed by 3-hydroxyacyl-CoA dehydrogenase: HADH (101088327); enoyl-CoA hydratase / 3-hydroxyacyl-CoA dehydrogenase / 3,2-trans-enoyl-CoA isomerase: EHHADH; 3-hydroxyacyl-CoA dehydrogenase / 3-hydroxy-2-methylbutyryl-CoA dehydrogenase: HSD17B10 (101090672).
* 2-Methylacetoacetyl-CoA => Propanoyl-CoA + Acetyl-CoA. Propanoyl-CoA + Acetyl-CoA <=> CoA + 2-Methylacetoacetyl-CoA (R00927, EC 2.3.1.16). Catalysed by acetyl-CoA acyltransferase 2: ACAA2 (101089302), 111559111; acetyl-CoA acyltransferase: HADHB (101084279); acetyl-CoA acyltransferase 1: ACAA1 (101087343).
* Acetyl-CoA <=> Acetoacetyl-CoA. 2 Acetyl-CoA <=> CoA + Acetoacetyl-CoA (R00238, EC 2.3.1.16, 2.3.1.9). Catalysed by acetyl-CoA C-acetyltransferase: ACAT1 (101088778), ACAT2 (101093863); acetyl-CoA acyltransferase 2: ACAA2, 111559111; acetyl-CoA acyltransferase: HADHB; acetyl-CoA acyltransferase 1: ACAA1.
* Acetyl-CoA + Acetoacetyl-CoA => (S)-3-Hydroxy-3-methylglutaryl-CoA. (S)-3-Hydroxy-3-methylglutaryl-CoA + CoA <=> Acetyl-CoA + H2O + Acetoacetyl-CoA (R01978, EC 2.3.3.10). Catalysed by hydroxymethylglutaryl-CoA synthase: HMGCS1 (101091999), HMGCS2 (101088768).
* [Dihydrolipoyllysine-residue (2-methylpropanoyl)transferase] S-(2-methylpropanoyl)dihydrolipoyllysine => 2-Methylpropanoyl-CoA + Enzyme N6-(dihydrolipoyl)lysine. 2-Methylpropanoyl-CoA + Enzyme N6-(dihydrolipoyl)lysine <=> CoA + [Dihydrolipoyllysine-residue (2-methylpropanoyl)transferase] S-(2-methylpropanoyl)dihydrolipoyllysine (R02662, EC 2.3.1.168). Catalysed by 2-oxoisovalerate dehydrogenase E2 component (dihydrolipoyl transacylase): DBT.
* 2-Methylpropanoyl-CoA => 2-Methylprop-2-enoyl-CoA. 2-Methylpropanoyl-CoA + Acceptor <=> 2-Methylprop-2-enoyl-CoA + Reduced acceptor (R02661, EC 1.3.8.1, 1.3.8.5, 1.3.8.7, 1.3.99.-). Catalysed by butyryl-CoA dehydrogenase: ACADS; acyl-CoA dehydrogenase: ACADM; short-chain 2-methylacyl-CoA dehydrogenase: ACADSB; isobutyryl-CoA dehydrogenase: ACAD8 (101097759).
* 2-Methylprop-2-enoyl-CoA => (S)-3-Hydroxyisobutyryl-CoA. 2-Methylprop-2-enoyl-CoA + H2O <=> (S)-3-Hydroxyisobutyryl-CoA (R04224, EC 4.2.1.17). Catalysed by enoyl-CoA hydratase: ECHS1; enoyl-CoA hydratase / 3-hydroxyacyl-CoA dehydrogenase / 3,2-trans-enoyl-CoA isomerase: EHHADH; enoyl-CoA hydratase / long-chain 3-hydroxyacyl-CoA dehydrogenase: HADHA.
* (S)-3-Hydroxyisobutyryl-CoA => (S)-3-Hydroxyisobutyrate. (S)-3-Hydroxyisobutyryl-CoA + H2O <=> CoA + (S)-3-Hydroxyisobutyrate (R05064, EC 3.1.2.4). Catalysed by 3-hydroxyisobutyryl-CoA hydrolase: HIBCH (101081824).
* (S)-3-Hydroxyisobutyrate <=> (S)-Methylmalonate semialdehyde. (S)-3-Hydroxyisobutyrate + NAD+ <=> (S)-Methylmalonate semialdehyde + NADH + H+ (R05066, EC 1.1.1.31). Catalysed by 3-hydroxyisobutyrate dehydrogenase: HIBADH (101080519).
* (S)-Methylmalonate semialdehyde => Methylmalonate. (S)-Methylmalonate semialdehyde + NAD+ + H2O <=> Methylmalonate + NADH + H+ (R03869, EC 1.2.1.3). Catalysed by aldehyde dehydrogenase (NAD+): ALDH1B1 (101081838), ALDH2 (101082267), ALDH3A2 (101096617), ALDH16A1 (101082028); aldehyde dehydrogenase family 9 member A1: ALDH9A1 (101080506); aldehyde dehydrogenase family 7 member A1: ALDH7A1 (101086623).
* Methylmalonate => (R)-Methylmalonyl-CoA. Methylmalonate + CoA + ATP <=> (R)-Methylmalonyl-CoA + AMP + Diphosphate (R03383, EC 6.2.1.-). Catalysed by malonyl-CoA/methylmalonyl-CoA synthetase: ACSF3 (101099921).
* (S)-Methylmalonate semialdehyde => Methylmalonate. Methylmalonate + Hydrogen peroxide <=> (S)-Methylmalonate semialdehyde + Oxygen + H2O (R03871, EC 1.2.3.1). Catalysed by aldehyde oxidase: AOX2 (101085487).
* 3-Methylcrotonyl-CoA <=> 3-Hydroxyisovaleryl-CoA. 3-Hydroxyisovaleryl-CoA <=> 3-Methylcrotonyl-CoA + H2O (R04137, EC 4.2.1.17). Catalysed by enoyl-CoA hydratase: ECHS1; enoyl-CoA hydratase / 3-hydroxyacyl-CoA dehydrogenase / 3,2-trans-enoyl-CoA isomerase: EHHADH; enoyl-CoA hydratase / long-chain 3-hydroxyacyl-CoA dehydrogenase: HADHA.
* Acetoacetate <=> Acetoacetyl-CoA. Succinyl-CoA + Acetoacetate <=> Succinate + Acetoacetyl-CoA (R00410, EC 2.8.3.5). Catalysed by 3-oxoacid CoA-transferase: OXCT1 (100151771), 101088562, OXCT2 (111561711).
* Acetoacetate => Acetoacetyl-CoA. ATP + Acetoacetate + CoA <=> AMP + Diphosphate + Acetoacetyl-CoA (R01357, EC 6.2.1.16). Catalysed by acetoacetyl-CoA synthetase: AACS (101082951).
* L-Valine <=> 3-Methyl-2-oxobutanoic acid. L-Valine + 2-Oxoglutarate <=> 3-Methyl-2-oxobutanoic acid + L-Glutamate (R01214, EC 2.6.1.42). Catalysed by branched-chain amino acid aminotransferase: BCAT1, BCAT2.
* (R)-3-Amino-2-methylpropanoate <=> 2-Methyl-3-oxopropanoate. (R)-3-Amino-2-methylpropanoate + Pyruvate <=> 2-Methyl-3-oxopropanoate + L-Alanine (R02050, EC 2.6.1.40). Catalysed by alanine-glyoxylate transaminase / (R)-3-amino-2-methylpropionate-pyruvate transaminase: AGXT2 (101097947).
* 2-Methyl-3-oxopropanoate => Propanoyl-CoA. 2-Methyl-3-oxopropanoate + CoA + NAD+ <=> Propanoyl-CoA + CO2 + NADH + H+ (R00922, EC 1.2.1.27). Catalysed by malonate-semialdehyde dehydrogenase (acetylating) / methylmalonate-semialdehyde dehydrogenase: ALDH6A1 (101090776).
* L-Isoleucine => (S)-3-Methyl-2-oxopentanoic acid. L-Isoleucine + H2O + Oxygen <=> (S)-3-Methyl-2-oxopentanoic acid + Ammonia + Hydrogen peroxide (R02197, EC 1.4.3.2). Catalysed by L-amino-acid oxidase: IL4I1 (101100683), 111561629.
* L-Isoleucine <=> (S)-3-Methyl-2-oxopentanoic acid. L-Isoleucine + 2-Oxoglutarate <=> (S)-3-Methyl-2-oxopentanoic acid + L-Glutamate (R02199, EC 2.6.1.42). Catalysed by branched-chain amino acid aminotransferase: BCAT1, BCAT2.
* L-3-Aminoisobutanoate <=> (S)-Methylmalonate semialdehyde. L-3-Aminoisobutanoate + 2-Oxoglutarate <=> (S)-Methylmalonate semialdehyde + L-Glutamate (R04188, EC 2.6.1.22). Catalysed by 4-aminobutyrate aminotransferase / (S)-3-amino-2-methylpropionate transaminase: ABAT (101089064).

Compounds on the reference map, across all species:
Acetyl-CoA; Thiamin diphosphate; Succinyl-CoA; Propanoyl-CoA; L-Leucine; 3-Methyl-2-oxobutanoic acid; Acetoacetate; L-Valine; 4-Methyl-2-oxopentanoate; Acetoacetyl-CoA; 2-Methyl-3-oxopropanoate; (S)-3-Hydroxy-3-methylglutaryl-CoA; L-Isoleucine; 2-Methylpropanoyl-CoA; (S)-3-Methyl-2-oxopentanoic acid; (S)-Methylmalonyl-CoA; (R)-3-Amino-2-methylpropanoate; (R)-Methylmalonyl-CoA; Methylmalonate; 3-Methylbutanoyl-CoA; 3-Methylcrotonyl-CoA; 3-Methylglutaconyl-CoA; L-3-Aminoisobutanoate; 2-Methylacetoacetyl-CoA; 2-Methylbut-2-enoyl-CoA; 2-Methylprop-2-enoyl-CoA; (2S,3S)-3-Hydroxy-2-methylbutanoyl-CoA; Branched chain fatty acid; 3-Hydroxyisovaleryl-CoA; (S)-3-Hydroxyisobutyryl-CoA; (S)-3-Hydroxyisobutyrate; (S)-Methylmalonate semialdehyde; Enzyme N6-(lipoyl)lysine; Enzyme N6-(dihydrolipoyl)lysine; 3-Methyl-1-hydroxybutyl-ThPP; [Dihydrolipoyllysine-residue (2-methylpropanoyl)transferase] S-(3-methylbutanoyl)dihydrolipoyllysine; 2-Methyl-1-hydroxypropyl-ThPP; [Dihydrolipoyllysine-residue (2-methylpropanoyl)transferase] S-(2-methylpropanoyl)dihydrolipoyllysine; 2-Methyl-1-hydroxybutyl-ThPP; [Dihydrolipoyllysine-residue (2-methylpropanoyl)transferase] S-(2-methylbutanoyl)dihydrolipoyllysine; (S)-2-Methylbutanoyl-CoA; 3-Hydroxyisovalerate

Modules complete in this genome:
* Leucine degradation, leucine => acetoacetate + acetyl-CoA (M00036)
* Propanoyl-CoA metabolism, propanoyl-CoA => succinyl-CoA (M00741)

Related pathways:
* Citrate cycle (TCA cycle); Pyrimidine metabolism; Valine, leucine and isoleucine biosynthesis; Propanoate metabolism; Terpenoid backbone biosynthesis
